Multi-process regulation > G-protein-dependent signalling > heterotrimeric G-protein complex > component beta
Zostera marina, MapMan bin assignment (PLAZA 5.0)

Identifier: 27.9.2.3
Parent bin: Multi-process regulation > G-protein-dependent signalling > heterotrimeric G-protein complex

Genes assigned to this bin (1):
- Zosma06g02540
